Succinyl-CoA degradation in Hansenula ciferrii

Class: Ketone metabolism. Proteins placed by automatic annotation (unreviewed entries).

Sub-pathway: acetoacetyl-CoA from succinyl-CoA
Step 1 of 1: 3-oxoacid CoA-transferase (EC 2.8.3.5). Genes: BN7_3049 (K0KPY9)
  a 3-oxo acid + succinyl-CoA = a 3-oxoacyl-CoA + succinate [RHEA:24564]
